Gluconeogenesis in Runella slithyformis DSM 19594

Class: Carbohydrate biosynthesis. Proteins placed by automatic annotation (unreviewed entries).

Member: fructose-bisphosphatase (EC 3.1.3.11). Genes: fbp (Runsl_5549, A0A7U4E8Z6)
  beta-D-fructose 1,6-bisphosphate + H2O = beta-D-fructose 6-phosphate + phosphate [RHEA:11064]
Member: pyruvate, water dikinase (EC 2.7.9.2). Genes: Runsl_0445 (A0A7U4E3Z2)
  pyruvate + ATP + H2O = phosphoenolpyruvate + AMP + phosphate + 2 H(+) [RHEA:11364]
Member: glucose-6-phosphate isomerase (EC 5.3.1.9). Genes: pgi (Runsl_4028, A0A7U4E777)
  alpha-D-glucose 6-phosphate = beta-D-fructose 6-phosphate [RHEA:11816]
Member: triose-phosphate isomerase (EC 5.3.1.1). Genes: tpiA (Runsl_5553, A0A7U4E8L6)
  D-glyceraldehyde 3-phosphate = dihydroxyacetone phosphate [RHEA:18585]
Member: phosphoenolpyruvate carboxykinase (ATP) (EC 4.1.1.49). Genes: pckA (Runsl_5361, A0A7U3ZQW1)
  oxaloacetate + ATP = phosphoenolpyruvate + ADP + CO2 [RHEA:18617]
